# Base excision repair - Proteus terrae subsp. cibarius
KEGG pathway pcib03410
Organism: Proteus terrae subsp. cibarius (Prokaryotes > Bacteria > Enterobacteria > Proteus)
The steps and any description are KEGG's general ones. This genome's genes are matched to them by orthology.
Class: Genetic Information Processing > Replication and repair

Genes
nth (F9282_08975): endonuclease III [K10773; EC 3.2.2.-, 4.2.99.18]
F9282_13265: uracil-DNA glycosylase [K03648; EC 3.2.2.27]
mutY (F9282_04145): A/G-specific adenine glycosylase [K03575; EC 3.2.2.31]
mutM (F9282_00140): bifunctional DNA-formamidopyrimidine glycosylase/DNA-(apurinic or apyrimidinic site) lyase [K10563; EC 3.2.2.23, 4.2.99.18]
F9282_09455: DNA-3-methyladenine glycosylase 2 family protein [K01247; EC 3.2.2.21]
F9282_18435: DNA-3-methyladenine glycosylase I [K01246; EC 3.2.2.20]
xthA (F9282_10705): exodeoxyribonuclease III [K01142; EC 3.1.11.2]
F9282_06925: deoxyribonuclease IV [K01151; EC 3.1.21.2]
polA (F9282_18295): DNA polymerase I [K02335; EC 2.7.7.7]
recJ (F9282_13555): single-stranded-DNA-specific exonuclease RecJ [K07462; EC 3.1.-.-]
ligA (F9282_12880): NAD-dependent DNA ligase LigA [K01972; EC 6.5.1.2]
